A KEGG organism pathway
Organism: Lactococcus taiwanensis (Prokaryotes > Bacteria > Bacilli > Lactococcus)
The steps and any description are KEGG's general ones. This genome's genes are matched to them by orthology.

Reaction sequence 1:
(1) Acetyl-CoA <=> Acetyl phosphate. Acetyl-CoA + Orthophosphate <=> CoA + Acetyl phosphate (R00230, EC 2.3.1.8). Catalysed by phosphate acetyltransferase: pta (JW886_07840).
(2) Acetyl phosphate <=> Acetate. ATP + Acetate <=> ADP + Acetyl phosphate (R00315, EC 2.7.2.1). Catalysed by acetate kinase: JW886_09440, JW886_09445.

Name of this pathway: Taurine and hypotaurine metabolism - Lactococcus taiwanensis
KEGG pathway lti00430
Class: Metabolism > Metabolism of other amino acids

Modules complete in this genome:
  Phosphate acetyltransferase-acetate kinase pathway, acetyl-CoA => acetate (M00579)
